RNA processing > pre-mRNA splicing > U2-type-intron-specific major spliceosome > U2 small nuclear ribonucleoprotein particle (snRNP) > U2AF pre-RNA splicing auxiliary factor heterodimer
Cenchrus purpureus, MapMan bin assignment (PLAZA 5.0)

Identifier: 16.2.1.2.11
Parent bin: RNA processing > pre-mRNA splicing > U2-type-intron-specific major spliceosome > U2 small nuclear ribonucleoprotein particle (snRNP)
Child terms with annotated genes: RNA processing > pre-mRNA splicing > U2-type-intron-specific major spliceosome > U2 small nuclear ribonucleoprotein particle (snRNP) > U2AF pre-RNA splicing auxiliary factor heterodimer > small subunit U2AF1/U2AF35 (10); RNA processing > pre-mRNA splicing > U2-type-intron-specific major spliceosome > U2 small nuclear ribonucleoprotein particle (snRNP) > U2AF pre-RNA splicing auxiliary factor heterodimer > large subunit U2AF2/U2AF65 (7)

RNA processing > pre-mRNA splicing > U2-type-intron-specific major spliceosome > U2 small nuclear ribonucleoprotein particle (snRNP) > U2AF pre-RNA splicing auxiliary factor heterodimer > small subunit U2AF1/U2AF35 (10):
- GWHGAORA003887
- GWHGAORA008368
- GWHGAORA013518
- GWHGAORA013849
- GWHGAORA032131
- GWHGAORA035524
- GWHGAORA038833
- GWHGAORA044258
- GWHGAORA048108
- GWHGAORA064537

RNA processing > pre-mRNA splicing > U2-type-intron-specific major spliceosome > U2 small nuclear ribonucleoprotein particle (snRNP) > U2AF pre-RNA splicing auxiliary factor heterodimer > large subunit U2AF2/U2AF65 (7):
- GWHGAORA058772
- GWHGAORA029494
- GWHGAORA000729
- GWHGAORA000697
- GWHGAORA000998
- GWHGAORA008490
- GWHGAORA043320
